Putrescine degradation in Chroicocephalus maculipennis

Class: Amine and polyamine degradation. Proteins placed by automatic annotation (unreviewed entries).

Sub-pathway: N-acetylputrescine from putrescine
Step 1 of 1: diamine N-acetyltransferase (EC 2.3.1.57). Genes: Sat1 (CHRMAC_R14127, A0A7K5NWV3)
  an alkane-alpha,omega-diamine + acetyl-CoA = an N-acetylalkane-alpha,omega-diamine + CoA + H(+) [RHEA:11116]
  spermine + acetyl-CoA = N(1)-acetylspermine + CoA + H(+) [RHEA:33099]
  spermidine + acetyl-CoA = N(1)-acetylspermidine + CoA + H(+) [RHEA:28150]
